Organism: Arthrobacter globiformis NBRC 12137. Proteins placed by automatic annotation (unreviewed entries).

Member: 3-hydroxyacyl-CoA dehydrogenase (EC 1.1.1.35). Genes: fadB (ARGLB_051_00350, H0QM05), fadB (ARGLB_110_00440, H0QTD1)
  a (3S)-3-hydroxyacyl-CoA + NAD(+) = a 3-oxoacyl-CoA + NADH + H(+) [RHEA:22432]

Pathway: fatty acid beta-oxidation (lipid metabolism) in Arthrobacter globiformis NBRC 12137.
